Alpha-ribazole biosynthesis in Chitinophaga silvatica

Class: Nucleoside biosynthesis. Proteins placed by automatic annotation (unreviewed entries).

Sub-pathway: alpha-ribazole from 5,6-dimethylbenzimidazole
Step 1 of 2: nicotinate-nucleotide--dimethylbenzimidazole phosphoribosyltransferase (EC 2.4.2.21). Genes: cobT (DVR12_08520, A0A3E1YCS7)
  5,6-dimethylbenzimidazole + nicotinate beta-D-ribonucleotide = alpha-ribazole 5'-phosphate + nicotinate + H(+) [RHEA:11196]
